5-phospho-alpha-D-ribose 1-diphosphate biosynthesis in Limimaricola cinnabarinus LL-001

Class: Metabolic intermediate biosynthesis. Proteins placed by automatic annotation (unreviewed entries).

Sub-pathway: 5-phospho-alpha-D-ribose 1-diphosphate from D-ribose 5-phosphate (route I)
Step 1 of 1: ribose-phosphate diphosphokinase (EC 2.7.6.1). Genes: prs (MBELCI_1322, U2Z1P1)
  D-ribose 5-phosphate + ATP = 5-phospho-alpha-D-ribose 1-diphosphate + AMP + H(+) [RHEA:15609]

Not placed at a step:
Member: phosphopentomutase (EC 5.4.2.7). Genes: deoB (MBELCI_0411, U3A9N6)
  alpha-D-ribose 1-phosphate = D-ribose 5-phosphate [RHEA:18793]
  2-deoxy-alpha-D-ribose 1-phosphate = 2-deoxy-D-ribose 5-phosphate [RHEA:27658]
